Pathway: Ubiquinone and other terpenoid-quinone biosynthesis - Rubripirellula lacrimiformis
KEGG pathway rlc00130
Organism: Rubripirellula lacrimiformis (Prokaryotes > Bacteria > Planctomycetota > Rubripirellula)
Derived from the reference map by orthology, which does not show that the pathway is active here.
Only part of this genome's gene assignments is listed here.
Class: Metabolism > Metabolism of cofactors and vitamins

Ubiquinone (UQ), also called coenzyme Q, and plastoquinone (PQ) are electron carriers in oxidative phosphorylation and photosynthesis, respectively. The quinoid nucleus of ubiquinone is derived from the shikimate pathway; 4-hydroxybenzoate is directly formed from chorismate in bacteria, while it can be formed from either chorismate or tyrosine in yeast. The following biosynthesis of terpenoid moiety involves reactions of prenylation, decarboxylation, and three hydroxylations alternating with three methylations. The order of these reactions are somewhat different between bacteria and yeast. Phylloquinone (vitamin K1), menaquinone (vitamin K2), and tocopherol (vitamin E) are fat-soluble vitamins. Phylloquinone is a compound present in all photosynthetic plants serving as a cofactor for photosystem I-mediated electron transport. Menaquinone is an obligatory component of the electron-transfer pathway in bacteria.

Menaquinone biosynthesis, futalosine pathway (module M00930, partly present)
Step 1: Chorismate => 3-[(1-Carboxyvinyl)oxy]benzoate. Chorismate <=> 3-[(1-Carboxyvinyl)oxy]benzoate + H2O (R10666, EC 4.2.1.151). Catalysed by chorismate dehydratase: mqnA (K227x_16700).
Step 2: 3-[(1-Carboxyvinyl)oxy]benzoate => 6-Amino-6-deoxyfutalosine. S-Adenosyl-L-methionine + 3-[(1-Carboxyvinyl)oxy]benzoate + H2O <=> 6-Amino-6-deoxyfutalosine + L-Methionine + HCO3- (R10667, EC 2.5.1.120). Catalysed by aminodeoxyfutalosine synthase: mqnE_2 (K227x_22030).
Step 3: 6-Amino-6-deoxyfutalosine => Futalosine. Reaction R10695.
Step 4: Futalosine => Dehypoxanthine futalosine. Futalosine + H2O <=> Dehypoxanthine futalosine + Hypoxanthine (R08587, EC 3.2.2.26). Catalysed by futalosine hydrolase: mqnB (K227x_44820).
Step 5: Dehypoxanthine futalosine => Cyclic dehypoxanthine futalosine. Dehypoxanthine futalosine + S-Adenosyl-L-methionine <=> Cyclic dehypoxanthine futalosine + 5'-Deoxyadenosine + L-Methionine (R08588, EC 1.21.98.1). Catalysed by cyclic dehypoxanthinyl futalosine synthase: mqnE_1 (K227x_16690).
Step 6: Cyclic dehypoxanthine futalosine => 1,4-Dihydroxy-6-naphthoate. Cyclic dehypoxanthine futalosine <=> 1,4-Dihydroxy-6-naphthoate + Glycerone (R08589, EC 4.1.99.29). Catalysed by 5,8-dihydroxy-2-naphthoate synthase: mqnD (K227x_44810).

Further reactions
- 4-Hydroxybenzoate + all-trans-Polyprenyl diphosphate => 4-Hydroxy-3-polyprenylbenzoate. all-trans-Polyprenyl diphosphate + 4-Hydroxybenzoate <=> 4-Hydroxy-3-polyprenylbenzoate + Diphosphate (R05000, EC 2.5.1.39). Catalysed by 4-hydroxybenzoate polyprenyltransferase: ubiA (K227x_22040).
- 2-Methoxy-6-all-trans-polyprenyl-1,4-benzoquinol => 5-Methoxy-2-methyl-3-(all-trans-polyprenyl)benzene-1,4-diol. S-Adenosyl-L-methionine + 2-Methoxy-6-all-trans-polyprenyl-1,4-benzoquinol <=> S-Adenosyl-L-homocysteine + 5-Methoxy-2-methyl-3-(all-trans-polyprenyl)benzene-1,4-diol (R09737, EC 2.1.1.201). Catalysed by demethylmenaquinone methyltransferase / 2-methoxy-6-polyprenyl-1,4-benzoquinol methylase: ubiE_3 (K227x_37170).
- Demethylmenaquinol => Menaquinol. Demethylmenaquinol + S-Adenosyl-L-methionine <=> Menaquinol + S-Adenosyl-L-homocysteine (R09736, EC 2.1.1.163). Catalysed by demethylmenaquinone methyltransferase / 2-methoxy-6-polyprenyl-1,4-benzoquinol methylase: ubiE_3.
- 4-Hydroxy-3-polyprenylbenzoate => 2-Polyprenylphenol. 2-Polyprenylphenol + CO2 <=> 4-Hydroxy-3-polyprenylbenzoate (R04985, EC 4.1.1.98). Catalysed by flavin prenyltransferase: K227x_37180.
- Phylloquinone => Phylloquinol. Phylloquinone + NADH + H+ <=> Phylloquinol + NAD+ (R03816, EC 1.6.5.2). Catalysed by NAD(P)H dehydrogenase (quinone): qorB (K227x_34460).
- Menaquinone => Menaquinol. Menaquinone + H+ + NADH <=> Menaquinol + NAD+ (R02964, EC 1.6.5.2). Catalysed by NAD(P)H dehydrogenase (quinone): qorB.
- 2-Polyprenyl-6-methoxy-1,4-benzoquinone + S-Adenosyl-L-methionine <=> 2-Polyprenyl-3-methyl-6-methoxy-1,4-benzoquinone + S-Adenosyl-L-homocysteine (R08774). Catalysed by demethylmenaquinone methyltransferase / 2-methoxy-6-polyprenyl-1,4-benzoquinol methylase: ubiE_3.
